UMP biosynthesis via salvage pathway in Oncorhynchus tshawytscha

Class: Pyrimidine metabolism. Proteins placed by automatic annotation (unreviewed entries).

Sub-pathway: UMP from uridine
Step 1 of 1: uridine/cytidine kinase (EC 2.7.1.48). Genes: uckl1a (A0A8C8D3N4), LOC112250342 (A0A8C8EPN8), LOC112251347 (A0A8C8FW38), UCK1 (A0A8C8GM83), uck2b (A0A8C8HWF5), uckl1b (A0A8C8IX68)
  uridine + ATP = UMP + ADP + H(+) [RHEA:16825]
  cytidine + ATP = CMP + ADP + H(+) [RHEA:24674]
Step 1 of 1: uridine/cytidine kinase (EC 2.7.1.48). Genes: uckl1a (A0A8C8CV95), LOC112250342 (A0A8C8CVM9), si:ch211-243j20.2 (A0A8C8CWU3), LOC112251347 (A0A8C8FV68), uck2b (A0A8C8I2P8), uckl1b (A0A8C8IVQ3)
  cytidine + ATP = CMP + ADP + H(+) [RHEA:24674]
  uridine + ATP = UMP + ADP + H(+) [RHEA:16825]

Sub-pathway: uracil from uridine (phosphorylase route)
Step 1 of 1: uridine phosphorylase (EC 2.4.2.3); pyrimidine-nucleoside phosphorylase (EC 2.4.2.2). Genes: UPP2 (A0A8C8IVM3)
  uridine + phosphate = alpha-D-ribose 1-phosphate + uracil [RHEA:24388]
